Organism: Sulfurirhabdus autotrophica. Proteins placed by automatic annotation (unreviewed entries).

Sub-pathway: IMP from 5-formamido-1-(5-phospho-D-ribosyl)imidazole-4-carboxamide
Step 1 of 1: IMP cyclohydrolase (EC 3.5.4.10); phosphoribosylaminoimidazolecarboxamide formyltransferase (EC 2.1.2.3). Genes: purH (EDC63_12828, A0A4R3XSC5)
  IMP + H2O = 5-formamido-1-(5-phospho-D-ribosyl)imidazole-4-carboxamide [RHEA:18445]
  (6R)-10-formyltetrahydrofolate + 5-amino-1-(5-phospho-beta-D-ribosyl)imidazole-4-carboxamide = 5-formamido-1-(5-phospho-D-ribosyl)imidazole-4-carboxamide + (6S)-5,6,7,8-tetrahydrofolate [RHEA:22192]

Sub-pathway: N(1)-(5-phospho-D-ribosyl)glycinamide from 5-phospho-alpha-D-ribose 1-diphosphate
Step 1 of 2: amidophosphoribosyltransferase (EC 2.4.2.14). Genes: purF (EDC63_101440, A0A4R3YE87)
  5-phospho-beta-D-ribosylamine + L-glutamate + diphosphate = 5-phospho-alpha-D-ribose 1-diphosphate + L-glutamine + H2O [RHEA:14905]
Step 2 of 2: phosphoribosylamine--glycine ligase (EC 6.3.4.13). Genes: purD (EDC63_12827, A0A4R3XSR1)
  5-phospho-beta-D-ribosylamine + glycine + ATP = N(1)-(5-phospho-beta-D-ribosyl)glycinamide + ADP + phosphate + H(+) [RHEA:17453]

Sub-pathway: N(2)-formyl-N(1)-(5-phospho-D-ribosyl)glycinamide from N(1)-(5-phospho-D-ribosyl)glycinamide (10-formyl THF route)
Step 1 of 1: phosphoribosylglycinamide formyltransferase 1 (EC 2.1.2.2). Genes: purN (EDC63_12537, A0A4R3XWU5)
  N(1)-(5-phospho-beta-D-ribosyl)glycinamide + (6R)-10-formyltetrahydrofolate = N(2)-formyl-N(1)-(5-phospho-beta-D-ribosyl)glycinamide + (6S)-5,6,7,8-tetrahydrofolate + H(+) [RHEA:15053]

Sub-pathway: N(2)-formyl-N(1)-(5-phospho-D-ribosyl)glycinamide from N(1)-(5-phospho-D-ribosyl)glycinamide (formate route)
Step 1 of 1: phosphoribosylglycinamide formyltransferase 2 (EC 6.3.1.21). Genes: purT (EDC63_101669, A0A4R3YDV7)
  N(1)-(5-phospho-beta-D-ribosyl)glycinamide + formate + ATP = N(2)-formyl-N(1)-(5-phospho-beta-D-ribosyl)glycinamide + ADP + phosphate + H(+) [RHEA:24829]

Sub-pathway: 5-amino-1-(5-phospho-D-ribosyl)imidazole from N(2)-formyl-N(1)-(5-phospho-D-ribosyl)glycinamide
Step 1 of 2: phosphoribosylformylglycinamidine synthase (EC 6.3.5.3). Genes: purL (EDC63_10678, A0A4R3Y4S5)
  N(2)-formyl-N(1)-(5-phospho-beta-D-ribosyl)glycinamide + L-glutamine + ATP + H2O = 2-formamido-N(1)-(5-O-phospho-beta-D-ribosyl)acetamidine + L-glutamate + ADP + phosphate + H(+) [RHEA:17129]
Step 2 of 2: phosphoribosylformylglycinamidine cyclo-ligase (EC 6.3.3.1). Genes: purM (EDC63_12538, A0A4R3XWH5)
  2-formamido-N(1)-(5-O-phospho-beta-D-ribosyl)acetamidine + ATP = 5-amino-1-(5-phospho-beta-D-ribosyl)imidazole + ADP + phosphate + H(+) [RHEA:23032]

Sub-pathway: 5-amino-1-(5-phospho-D-ribosyl)imidazole-4-carboxylate from 5-amino-1-(5-phospho-D-ribosyl)imidazole (N5-CAIR route)
Step 1 of 2: 5-(carboxyamino)imidazole ribonucleotide synthase (EC 6.3.4.18). Genes: purK (EDC63_102102, A0A4R3YF99)
  5-amino-1-(5-phospho-beta-D-ribosyl)imidazole + hydrogencarbonate + ATP = 5-carboxyamino-1-(5-phospho-D-ribosyl)imidazole + ADP + phosphate + 2 H(+) [RHEA:19317]
Step 2 of 2: 5-(carboxyamino)imidazole ribonucleotide mutase (EC 5.4.99.18). Genes: purE (EDC63_12826, A0A4R3XRU6), purE (EDC63_102101, A0A4R3YGA9)
  5-carboxyamino-1-(5-phospho-D-ribosyl)imidazole + H(+) = 5-amino-1-(5-phospho-D-ribosyl)imidazole-4-carboxylate [RHEA:13193]

Sub-pathway: 5-amino-1-(5-phospho-D-ribosyl)imidazole-4-carboxamide from 5-amino-1-(5-phospho-D-ribosyl)imidazole-4-carboxylate
Step 1 of 2: phosphoribosylaminoimidazolesuccinocarboxamide synthase (EC 6.3.2.6). Genes: purC (EDC63_11273, A0A4R3Y0Y0)
  5-amino-1-(5-phospho-D-ribosyl)imidazole-4-carboxylate + L-aspartate + ATP = (2S)-2-[5-amino-1-(5-phospho-beta-D-ribosyl)imidazole-4-carboxamido]succinate + ADP + phosphate + 2 H(+) [RHEA:22628]
Step 2 of 2: adenylosuccinate lyase (EC 4.3.2.2). Genes: EDC63_1086 (A0A4V2W1X6)
  N(6)-(1,2-dicarboxyethyl)-AMP = fumarate + AMP [RHEA:16853]
  (2S)-2-[5-amino-1-(5-phospho-beta-D-ribosyl)imidazole-4-carboxamido]succinate = 5-amino-1-(5-phospho-beta-D-ribosyl)imidazole-4-carboxamide + fumarate [RHEA:23920]

Sub-pathway: formate from 10-formyl-5,6,7,8-tetrahydrofolate
Step 1 of 1: formyltetrahydrofolate deformylase (EC 3.5.1.10). Genes: purU (EDC63_103143, A0A4R3YBG0)
  (6R)-10-formyltetrahydrofolate + H2O = (6S)-5,6,7,8-tetrahydrofolate + formate + H(+) [RHEA:19833]

Pathway: IMP biosynthesis via de novo pathway (purine metabolism) in Sulfurirhabdus autotrophica.
